EMBL GEMs Mycobacterium rhodesiae NBB3: 4 hydroxyphenylacetate catabolism
Organism: Mycobacterium rhodesiae NBB3
4 reactions and 2 genes.
The model file names no subsystems; reactions are grouped by the subsystem or pathway that their identifiers have in BiGG, VMH, KEGG or MetaCyc, so a group may be only a fragment of its pathway.

1. 3 4 dihydroxyphenylacetate 2 3 dioxygenase (DHPDO), EC 1.13.11.15
   O2 + 3-4-Dihydroxyphenylacetate => H+ + 2-Hydroxy-5-carboxymethylmuconate-Semialdehyde  (cytosol)

2. 4 carboxy 2 hydroxymuconate 6 semialdehyde dehydrogenase (CMCMSAD), EC 1.2.1.60
   H2O + NAD+ + 2-Hydroxy-5-carboxymethylmuconate-Semialdehyde => 2 H+ + NADH + 5-Carboxymethyl-2-hydroxymuconate  (cytosol)
   Genes: WP_014208552.1

3. 5 carboxymethyl 2 hydroxymuconate delta isomerase (CMHMI), EC 5.3.3.10
   5-Carboxymethyl-2-hydroxymuconate => 5-Carboxy-2-oxohept-3-enedioate  (cytosol)

4. 5 carboxy 2 oxohept 3 enedioate decarboxylation (OPTCCL)
   H+ + 5-Carboxy-2-oxohept-3-enedioate => CO2 + 2-Hydroxyhepta-2-4-dienedioate  (cytosol)
   Genes: WP_014213942.1

Genes: WP_014208552.1, WP_014213942.1